# Peptidoglycan biosynthesis - Phaeobacter inhibens DSM 17395
KEGG pathway pga00550
Organism: Phaeobacter inhibens DSM 17395 (Prokaryotes > Bacteria > Alphaproteobacteria > Phaeobacter)
Projected from a reference pathway through KEGG orthologs, so not all of it need apply to this organism.
Class: Metabolism > Glycan biosynthesis and metabolism

Reactions:
  UDP-N-acetyl-alpha-D-glucosamine => UDP-N-acetyl-3-(1-carboxyvinyl)-D-glucosamine. Phosphoenolpyruvate + UDP-N-acetyl-alpha-D-glucosamine <=> UDP-N-acetyl-3-(1-carboxyvinyl)-D-glucosamine + Orthophosphate (R00660, EC 2.5.1.7). Catalysed by UDP-N-acetylglucosamine 1-carboxyvinyltransferase: murA (PGA1_c31220).
  UDP-N-acetyl-3-(1-carboxyvinyl)-D-glucosamine => UDP-N-acetylmuramate. UDP-N-acetylmuramate + NAD+ <=> UDP-N-acetyl-3-(1-carboxyvinyl)-D-glucosamine + NADH + H+ (R03191, EC 1.3.1.98). Catalysed by UDP-N-acetylmuramate dehydrogenase: murB (PGA1_c09650).
  UDP-N-acetylmuramate => UDP-N-acetylmuramoyl-L-alanine. ATP + UDP-N-acetylmuramate + L-Alanine <=> ADP + Orthophosphate + UDP-N-acetylmuramoyl-L-alanine (R03193, EC 6.3.2.8). Catalysed by UDP-N-acetylmuramate--alanine ligase: murC (PGA1_c09620).
  UDP-N-acetylmuramoyl-L-alanine => UDP-N-acetylmuramoyl-L-alanyl-D-glutamate. ATP + UDP-N-acetylmuramoyl-L-alanine + D-Glutamate <=> ADP + Orthophosphate + UDP-N-acetylmuramoyl-L-alanyl-D-glutamate (R02783, EC 6.3.2.9). Catalysed by UDP-N-acetylmuramoylalanine--D-glutamate ligase: murD (PGA1_c09560).
  UDP-N-acetylmuramoyl-L-alanyl-gamma-D-glutamyl-L-lysine + D-Alanyl-D-alanine => UDPMurNAc(oyl-L-Ala-D-gamma-Glu-L-Lys-D-Ala-D-Ala). ATP + UDP-N-acetylmuramoyl-L-alanyl-gamma-D-glutamyl-L-lysine + D-Alanyl-D-alanine <=> ADP + Orthophosphate + UDPMurNAc(oyl-L-Ala-D-gamma-Glu-L-Lys-D-Ala-D-Ala) (R04573, EC 6.3.2.10). Catalysed by UDP-N-acetylmuramoyl-tripeptide--D-alanyl-D-alanine ligase: murF (PGA1_c09530).
  UDPMurNAc(oyl-L-Ala-D-gamma-Glu-L-Lys-D-Ala-D-Ala) + di-trans,poly-cis-Undecaprenyl phosphate => MurAc(oyl-L-Ala-D-gamma-Glu-L-Lys-D-Ala-D-Ala)-diphospho-undecaprenol. UDPMurNAc(oyl-L-Ala-D-gamma-Glu-L-Lys-D-Ala-D-Ala) + di-trans,poly-cis-Undecaprenyl phosphate <=> UMP + MurAc(oyl-L-Ala-D-gamma-Glu-L-Lys-D-Ala-D-Ala)-diphospho-undecaprenol (R05629, EC 2.7.8.13). Catalysed by phospho-N-acetylmuramoyl-pentapeptide-transferase: mraY (PGA1_c09540).
  MurAc(oyl-L-Ala-D-gamma-Glu-L-Lys-D-Ala-D-Ala)-diphospho-undecaprenol => Undecaprenyl-diphospho-N-acetylmuramoyl-(N-acetylglucosamine)-L-alanyl-gamma-D-glutamyl-L-lysyl-D-alanyl-D-alanine. MurAc(oyl-L-Ala-D-gamma-Glu-L-Lys-D-Ala-D-Ala)-diphospho-undecaprenol + UDP-N-acetyl-alpha-D-glucosamine <=> Undecaprenyl-diphospho-N-acetylmuramoyl-(N-acetylglucosamine)-L-alanyl-gamma-D-glutamyl-L-lysyl-D-alanyl-D-alanine + UDP (R05662, EC 2.4.1.227). Catalysed by UDP-N-acetylglucosamine--N-acetylmuramyl-(pentapeptide) pyrophosphoryl-undecaprenol N-acetylglucosamine transferase: murG (PGA1_c09610).
  UDP-N-acetylmuramoyl-L-alanyl-D-glutamate => UDP-N-acetylmuramoyl-L-alanyl-gamma-D-glutamyl-meso-2,6-diaminopimelate. ATP + UDP-N-acetylmuramoyl-L-alanyl-D-glutamate + meso-2,6-Diaminoheptanedioate <=> ADP + Orthophosphate + UDP-N-acetylmuramoyl-L-alanyl-gamma-D-glutamyl-meso-2,6-diaminopimelate (R02788, EC 6.3.2.13). Catalysed by UDP-N-acetylmuramoyl-L-alanyl-D-glutamate--2,6-diaminopimelate ligase: murE (PGA1_c09520).
  UDP-N-acetylmuramoyl-L-alanyl-gamma-D-glutamyl-meso-2,6-diaminopimelate + D-Alanyl-D-alanine => UDP-N-acetylmuramoyl-L-alanyl-D-glutamyl-6-carboxy-L-lysyl-D-alanyl-D-alanine. ATP + UDP-N-acetylmuramoyl-L-alanyl-gamma-D-glutamyl-meso-2,6-diaminopimelate + D-Alanyl-D-alanine <=> ADP + Orthophosphate + UDP-N-acetylmuramoyl-L-alanyl-D-glutamyl-6-carboxy-L-lysyl-D-alanyl-D-alanine (R04617, EC 6.3.2.10). Catalysed by UDP-N-acetylmuramoyl-tripeptide--D-alanyl-D-alanine ligase: murF.
  UDP-N-acetylmuramoyl-L-alanyl-D-glutamyl-6-carboxy-L-lysyl-D-alanyl-D-alanine + di-trans,poly-cis-Undecaprenyl phosphate => Undecaprenyl-diphospho-N-acetylmuramoyl-L-alanyl-D-glutamyl-meso-2,6-diaminopimeloyl-D-alanyl-D-alanine. UDP-N-acetylmuramoyl-L-alanyl-D-glutamyl-6-carboxy-L-lysyl-D-alanyl-D-alanine + di-trans,poly-cis-Undecaprenyl phosphate <=> UMP + Undecaprenyl-diphospho-N-acetylmuramoyl-L-alanyl-D-glutamyl-meso-2,6-diaminopimeloyl-D-alanyl-D-alanine (R05630, EC 2.7.8.13). Catalysed by phospho-N-acetylmuramoyl-pentapeptide-transferase: mraY.
  Undecaprenyl-diphospho-N-acetylmuramoyl-L-alanyl-D-glutamyl-meso-2,6-diaminopimeloyl-D-alanyl-D-alanine => Undecaprenyl-diphospho-N-acetylmuramoyl-(N-acetylglucosamine)-L-alanyl-D-glutamyl-meso-2,6-diaminopimeloyl-D-alanyl-D-alanine. Undecaprenyl-diphospho-N-acetylmuramoyl-L-alanyl-D-glutamyl-meso-2,6-diaminopimeloyl-D-alanyl-D-alanine + UDP-N-acetyl-alpha-D-glucosamine <=> Undecaprenyl-diphospho-N-acetylmuramoyl-(N-acetylglucosamine)-L-alanyl-D-glutamyl-meso-2,6-diaminopimeloyl-D-alanyl-D-alanine + UDP (R05032, EC 2.4.1.227). Catalysed by UDP-N-acetylglucosamine--N-acetylmuramyl-(pentapeptide) pyrophosphoryl-undecaprenol N-acetylglucosamine transferase: murG.
  UDP-N-acetyl-3-(1-carboxyvinyl)-D-glucosamine => UDP-N-acetylmuramate. UDP-N-acetylmuramate + NADP+ <=> UDP-N-acetyl-3-(1-carboxyvinyl)-D-glucosamine + NADPH + H+ (R03192, EC 1.3.1.98). Catalysed by UDP-N-acetylmuramate dehydrogenase: murB.
  D-Alanine <=> D-Alanyl-D-alanine. ATP + 2 D-Alanine <=> ADP + Orthophosphate + D-Alanyl-D-alanine (R01150, EC 6.3.2.4). Catalysed by D-alanine-D-alanine ligase: ddl (PGA1_c09660).
  trans,trans-Farnesyl diphosphate => di-trans,poly-cis-Undecaprenyl diphosphate. trans,trans-Farnesyl diphosphate + 8 Isopentenyl diphosphate <=> di-trans,poly-cis-Undecaprenyl diphosphate + 8 Diphosphate (R06447, EC 2.5.1.31). Catalysed by undecaprenyl diphosphate synthase: uppS (PGA1_c14230).
  di-trans,poly-cis-Undecaprenyl diphosphate => di-trans,poly-cis-Undecaprenyl phosphate. di-trans,poly-cis-Undecaprenyl diphosphate + H2O <=> di-trans,poly-cis-Undecaprenyl phosphate + Orthophosphate (R05627, EC 3.6.1.27). Catalysed by undecaprenyl-diphosphatase: uppP (PGA1_c36070).

Other genes on the map:
  mtgA (PGA1_c36110): monofunctional biosynthetic peptidoglycan transglycosylase MtgA [K03814; EC 2.4.99.28]
  mrcA (PGA1_c20280): penicillin-binding protein 1A MrcA [K05366; EC 2.4.99.28, 3.4.16.4]
  pbpC (PGA1_c31860): penicillin-binding protein PbpC [K05367; EC 2.4.99.28]
  ftsw (PGA1_c09600): cell division protein ftsW [K03588; EC 2.4.99.28]
  mrdB (PGA1_c26540): rod shape-determining protein rodA [K05837; EC 2.4.99.28]
  mrdA (PGA1_c26530): penicillin-binding protein 2 [K05515; EC 3.4.16.4]
  PGA1_c09510: putative peptidoglycan synthetase [K03587; EC 3.4.16.4]
  dacC (PGA1_c08020): D-alanyl-D-alanine carboxypeptidase DacC [K07258; EC 3.4.16.4]
  PGA1_c30030: putative D-alanyl-D-alanine carboxypeptidase [K07258; EC 3.4.16.4]
  PGA1_c26270: putative D-alanyl-D-alanine carboxypeptidase [K07259; EC 3.4.16.4, 3.4.21.-]
